Pathway: Sulfur metabolism - Micromonospora carbonacea
KEGG pathway mcab00920
Organism: Micromonospora carbonacea (Prokaryotes > Bacteria > Actinomycetota > Micromonospora)
Projected from a reference pathway through KEGG orthologs, so not all of it need apply to this organism.
Class: Metabolism > Energy metabolism

[Assimilatory sulfate reduction, sulfate => H2S (module M00176, partly present)]
1) Sulfate <=> Adenylyl sulfate. ATP + Sulfate <=> Diphosphate + Adenylyl sulfate (R00529, EC 2.7.7.4). Catalysed by sulfate adenylyltransferase subunit 1: cysN (HXZ27_04710), HXZ27_13580; sulfate adenylyltransferase subunit 2: cysD (HXZ27_04705), cysD (HXZ27_13585); sulfate adenylyltransferase: cysC (HXZ27_26935).
2) Adenylyl sulfate => 3'-Phosphoadenylyl sulfate. Reaction R00509. No gene is listed for this step.
3) 3'-Phosphoadenylyl sulfate => Sulfite. Thioredoxin + 3'-Phosphoadenylyl sulfate <=> Thioredoxin disulfide + Sulfite + Adenosine 3',5'-bisphosphate (R02021, EC 1.8.4.8). Catalysed by phosphoadenosine phosphosulfate reductase: HXZ27_26325.
4) Sulfite <=> Hydrogen sulfide. Hydrogen sulfide + 6 Oxidized ferredoxin + 3 H2O <=> Sulfite + 6 Reduced ferredoxin + 6 H+ (R00859, EC 1.8.7.1). Catalysed by sulfite reductase (ferredoxin): HXZ27_26335.

[Further reactions]
* O-Acetyl-L-serine + Hydrogen sulfide => L-Cysteine. O-Acetyl-L-serine + Hydrogen sulfide <=> L-Cysteine + Acetate (R00897, EC 2.5.1.47). Catalysed by cysteine synthase: HXZ27_01755.
* Thiosulfate => Tetrathionate. 2 Thiosulfate + Decylubiquinone <=> Tetrathionate + Decylubiquinol (R07177, EC 1.8.5.2). Catalysed by thiosulfate dehydrogenase (quinone) large subunit: HXZ27_18385.
* 3'-Phosphoadenylyl sulfate => Adenylyl sulfate. 3'-Phosphoadenylyl sulfate + H2O <=> Adenylyl sulfate + Orthophosphate (R00508, EC 3.1.3.7). Catalysed by 3'(2'), 5'-bisphosphate nucleotidase: HXZ27_04700, HXZ27_13590, HXZ27_30865; bifunctional oligoribonuclease and PAP phosphatase NrnA: HXZ27_08625.
* O-Succinyl-L-homoserine + Hydrogen sulfide => Succinate + L-Homocysteine. O-Succinyl-L-homoserine + Hydrogen sulfide <=> L-Homocysteine + Succinate (R01288, EC 2.5.1.48). Catalysed by cystathionine gamma-synthase: HXZ27_05540.
* Methanethiol => Hydrogen sulfide. Methanethiol + Oxygen + H2O <=> Hydrogen sulfide + Formaldehyde + Hydrogen peroxide (R01851, EC 1.8.3.4). Catalysed by methanethiol oxidase: HXZ27_14190.
* Thiosulfate => Sulfite. Thiosulfate + Cyanide ion <=> Sulfite + Thiocyanate (R01931, EC 2.8.1.1). Catalysed by thiosulfate/3-mercaptopyruvate sulfurtransferase: HXZ27_00145, HXZ27_09145, HXZ27_28560.
* Alkanesulfonate => Sulfite. Alkanesulfonate + Reduced FMN + Oxygen <=> Aldehyde + FMN + Sulfite + H2O (R07210, EC 1.14.14.5). Catalysed by FMN reductase: HXZ27_20245; alkanesulfonate monooxygenase: HXZ27_26585.
* Methanesulfonic acid => Sulfite. Methanesulfonic acid + Reduced FMN + Oxygen <=> FMN + Sulfite + H2O + Formaldehyde (R10206, EC 1.14.14.34, 1.14.14.5). Catalysed by FMN reductase: HXZ27_20245; alkanesulfonate monooxygenase: HXZ27_26585.

[Other genes on the map]
* HXZ27_26590: ABC transporter substrate-binding protein [K15553]
* HXZ27_26600: ABC transporter permease [K15554]
* HXZ27_26595: ABC transporter ATP-binding protein [K15555; EC 7.6.2.14]
